Organism: Chryseobacterium wanjuense. Proteins placed by automatic annotation (unreviewed entries).

Member: tRNA (guanine(46)-N(7))-methyltransferase (EC 2.1.1.33). Genes: trmB (SAMN05421841_3877, A0A1I0S251)
  guanosine(46) in tRNA + S-adenosyl-L-methionine = N(7)-methylguanosine(46) in tRNA + S-adenosyl-L-homocysteine [RHEA:42708]

Pathway: N(7)-methylguanine-tRNA biosynthesis (trna modification) in Chryseobacterium wanjuense.
